# Riboflavin metabolism - Methanocella arvoryzae
KEGG pathway rci00740
Organism: Methanocella arvoryzae (Prokaryotes > Archaea > Methanobacteriota > Methanocella)
Projected from a reference pathway through KEGG orthologs, so not all of it need apply to this organism.
Class: Metabolism > Metabolism of cofactors and vitamins

Riboflavin biosynthesis, fungi, GTP => riboflavin/FMN/FAD (module M00911, partly present)
1) GTP => 2,5-Diamino-6-(5-phospho-D-ribosylamino)pyrimidin-4(3H)-one. Reaction R00425. No gene is listed for this step.
2) 2,5-Diamino-6-(5-phospho-D-ribosylamino)pyrimidin-4(3H)-one => 2,5-Diamino-6-(5-phospho-D-ribitylamino)pyrimidin-4(3H)-one. 2,5-Diamino-6-(5-phospho-D-ribosylamino)pyrimidin-4(3H)-one + NADH + H+ <=> 2,5-Diamino-6-(5-phospho-D-ribitylamino)pyrimidin-4(3H)-one + NAD+ (R09375, EC 1.1.1.302). Catalysed by 2,5-diamino-6-(ribosylamino)-4(3H)-pyrimidinone 5'-phosphate reductase: ribD (LRC156), RRC489. Alternatively: 2,5-Diamino-6-(5-phospho-D-ribosylamino)pyrimidin-4(3H)-one + NADPH + H+ <=> 2,5-Diamino-6-(5-phospho-D-ribitylamino)pyrimidin-4(3H)-one + NADP+ (R09376, EC 1.1.1.302). Catalysed by 2,5-diamino-6-(ribosylamino)-4(3H)-pyrimidinone 5'-phosphate reductase: ribD, RRC489.
3) 2,5-Diamino-6-(5-phospho-D-ribitylamino)pyrimidin-4(3H)-one => 5-Amino-6-(5'-phospho-D-ribitylamino)uracil. Reaction R09377. No gene is listed for this step.
4) 5-Amino-6-(5'-phospho-D-ribitylamino)uracil => 5-Amino-6-(1-D-ribitylamino)uracil. Reaction R07280. No gene is listed for this step.
5) New starting compound: D-Ribulose 5-phosphate => L-3,4-Dihydroxybutan-2-one 4-phosphate. D-Ribulose 5-phosphate <=> L-3,4-Dihydroxybutan-2-one 4-phosphate + Formate (R07281, EC 4.1.99.12). Catalysed by 3,4-dihydroxy 2-butanone 4-phosphate synthase: ribB (RCIX632).
6) 5-Amino-6-(1-D-ribitylamino)uracil + L-3,4-Dihydroxybutan-2-one 4-phosphate => 6,7-Dimethyl-8-(D-ribityl)lumazine. 5-Amino-6-(1-D-ribitylamino)uracil + L-3,4-Dihydroxybutan-2-one 4-phosphate <=> 6,7-Dimethyl-8-(D-ribityl)lumazine + 2 H2O + Orthophosphate (R04457, EC 2.5.1.78). Catalysed by 6,7-dimethyl-8-ribityllumazine synthase: ribH (RRC57).
7) 6,7-Dimethyl-8-(D-ribityl)lumazine => Riboflavin. 2 6,7-Dimethyl-8-(D-ribityl)lumazine <=> Riboflavin + 5-Amino-6-(1-D-ribitylamino)uracil (R00066, EC 2.5.1.9). Catalysed by riboflavin synthase: ribC (RRC56).
8) Riboflavin => FMN. Reaction R00549. No gene is listed for this step.
9) FMN => FAD. ATP + FMN <=> Diphosphate + FAD (R00161, EC 2.7.7.2). Catalysed by FAD synthetase: taqD (LRC62).

Further reactions
* Riboflavin => FMN. CTP + Riboflavin <=> CDP + FMN (R08574, EC 2.7.1.161). Catalysed by riboflavin kinase, archaea type: RCIX631.
* Dimethylallyl phosphate + Reduced FMN => Prenylated FMNH2. Dimethylallyl phosphate + Reduced FMN <=> Prenylated FMNH2 + Orthophosphate (R11225, EC 2.5.1.129). Catalysed by flavin prenyltransferase: RRC449.
* Prenol => Dimethylallyl phosphate. Prenol + ATP <=> Dimethylallyl phosphate + ADP (R12897, EC 2.7.1.-). Catalysed by hydroxyethylthiazole kinase: thiM (RCIX2677).
